Valine, leucine, and isoleucine metabolism in Pseudomonas psychrotolerans PRS08 11306
Subsystem of EMBL GEMs Pseudomonas psychrotolerans PRS08 11306, a genome-scale metabolic model of Pseudomonas psychrotolerans PRS08 11306. It holds 18 reactions and 16 genes.
The model file names no subsystems; reactions are grouped by the subsystem or pathway that their identifiers have in BiGG, VMH, KEGG or MetaCyc, so a group may be only a fragment of its pathway.

reaction | equation | compartment | EC | gene rule | PMID
3HBCOAHL: 3-hydroxyisobutyryl-CoA hydrolase | H2O + (S)-3-Hydroxyisobutyryl-CoA → CoA + H+ + 3-Hydroxy-2-methylpropanoate | cytosol | 3.1.2.4 | - | -
HIBDkt: 3-hydroxyisobutyrate dehydrogenase | NAD+ + 3-Hydroxy-2-methylpropanoate → H+ + NADH + (S)-Methylmalonate semialdehyde | cytosol | 1.1.1.35 | WP_074527654.1 or WP_074527778.1 | -
ACLS: Acetolactate synthase | H+ + 2 Pyruvate → (S)-2-Acetolactate + CO2 | cytosol | 2.2.1.6 | ilvN and WP_058763263.1 | -
KARA1: Ketol-acid reductoisomerase (2,3-dihydroxy-3-methylbutanoate) | (R)-2,3-Dihydroxy-3-methylbutanoate + NADP+ ⇌ (S)-2-Acetolactate + H+ + NADPH | cytosol | 1.1.1.86 | WP_058769148.1 | -
ACOADH2: Acyl CoA dehydrogenase  isobutyryl CoA | O2 + 2 Isobutyryl-CoA → 2 H2O + 2 2-Methylprop-2-enoyl-CoA | cytosol | 1.3.99.2 | - | -
DHAD1: Dihydroxy-acid dehydratase (2,3-dihydroxy-3-methylbutanoate) | (R)-2,3-Dihydroxy-3-methylbutanoate → 3-Methyl-2-oxobutanoate + H2O | cytosol | 4.2.1.9 | WP_058763677.1 or WP_058764515.1 or WP_058766401.1 | -
IPPS: 2-isopropylmalate synthase | 3-Methyl-2-oxobutanoate + Acetyl-CoA + H2O → 3-Carboxy-3-hydroxy-4-methylpentanoate + CoA + H+ | cytosol | 2.3.3.13 | WP_074528393.1 | -
IPPMIb: 2-isopropylmalate hydratase | 2-Isopropylmaleate + H2O ⇌ 3-Carboxy-3-hydroxy-4-methylpentanoate | cytosol | 4.2.1.33 | WP_058767704.1 or (WP_058767624.1 and WP_058767625.1) | -
VALTA: Valine transaminase | 2-Oxoglutarate + L-Valine ⇌ 3-Methyl-2-oxobutanoate + L-Glutamate | cytosol | 2.6.1.6 | WP_058760711.1 | -
ILETA: Isoleucine transaminase | 2-Oxoglutarate + L-Isoleucine ⇌ (S)-3-Methyl-2-oxopentanoate + L-Glutamate | cytosol | 2.6.1.42 | WP_058760711.1 | -
LEUTA: Leucine transaminase | 2-Oxoglutarate + L-Leucine ⇌ 4-Methyl-2-oxopentanoate + L-Glutamate | cytosol | 2.6.1.67 | WP_058760711.1 | -
IPMD: 3-isopropylmalate dehydrogenase | 3-Carboxy-2-hydroxy-4-methylpentanoate + NAD+ → 3-Carboxy-4-methyl-2-oxopentanoate + H+ + NADH | cytosol | 1.1.1.85 | WP_074527989.1 | -
OMCDC: 2-Oxo-4-methyl-3-carboxypentanoate decarboxylation | 3-Carboxy-4-methyl-2-oxopentanoate + H+ → 4-Methyl-2-oxopentanoate + CO2 | cytosol | 1.1.1.85 | none (spontaneous) | -
IPPMIa: 3-isopropylmalate dehydratase | 3-Carboxy-2-hydroxy-4-methylpentanoate ⇌ 2-Isopropylmaleate + H2O | cytosol | 4.2.1.33 | WP_058767704.1 or (WP_058767624.1 and WP_058767625.1) | -
THRD_L: L-threonine deaminase | L-Threonine → 2-Oxobutanoate + Ammonium | cytosol | 4.3.1.19 | WP_074527787.1 or WP_099049420.1 | -
ACHBS: 2-aceto-2-hydroxybutanoate synthase | 2-Oxobutanoate + H+ + Pyruvate → (S)-2-Aceto-2-hydroxybutanoate + CO2 | cytosol | 2.2.1.6 | ilvN and WP_058763263.1 | -
KARA2: Ketol-acid reductoisomerase (2-Acetolactate) | (S)-2-Aceto-2-hydroxybutanoate + H+ + NADPH ⇌ (R)-2,3-Dihydroxy-3-methylpentanoate + NADP+ | cytosol | 1.1.1.86 | WP_058769148.1 | -
DHAD2: Dihydroxy-acid dehydratase (2,3-dihydroxy-3-methylpentanoate) | (R)-2,3-Dihydroxy-3-methylpentanoate → (S)-3-Methyl-2-oxopentanoate + H2O | cytosol | 4.2.1.9 | WP_058763677.1 or WP_058764515.1 or WP_058766401.1 | -

Genes: ilvN, WP_058763263.1, WP_058763677.1, WP_058764515.1, WP_058766401.1, WP_074527654.1, WP_074527778.1, WP_058760711.1, WP_074527989.1, WP_058767704.1, WP_058767624.1, WP_058767625.1, WP_074528393.1, WP_058769148.1, WP_074527787.1, WP_099049420.1